Peroxisomal fatty acid beta-oxidation in Bipolaris maydis ATCC 48331

Class: Lipid metabolism. Proteins placed by automatic annotation (unreviewed entries).

Member: acyl-CoA oxidase (EC 1.3.3.6). Genes: COCC4DRAFT_73952 (N4XC46), COCC4DRAFT_60646 (N4XKE2)
  a 2,3-saturated acyl-CoA + O2 = a (2E)-enoyl-CoA + H2O2 [RHEA:38959]
